Organism: Parasedimentitalea huanghaiensis. Proteins placed by automatic annotation (unreviewed entries).

Member: phosphogluconate dehydratase (EC 4.2.1.12). Genes: edd (GO984_19765, A0A6L6WK73)
  6-phospho-D-gluconate = 2-dehydro-3-deoxy-6-phospho-D-gluconate + H2O [RHEA:17277]

Pathway: Entner-Doudoroff pathway (carbohydrate metabolism) in Parasedimentitalea huanghaiensis.
